Galactose metabolism in Halcyon senegalensis

Class: Carbohydrate metabolism. Proteins placed by automatic annotation (unreviewed entries).

Member: aldose 1-epimerase (EC 5.1.3.3). Genes: Galm (HALSEN_R09973, A0A851Z7C7)
  alpha-D-glucose = beta-D-glucose [RHEA:10264]
  alpha-D-galactose = beta-D-galactose [RHEA:28675]
Member: UDP-glucose--hexose-1-phosphate uridylyltransferase (EC 2.7.7.12). Genes: Galt (HALSEN_R01113, A0A851YUQ0)
  alpha-D-galactose 1-phosphate + UDP-alpha-D-glucose = alpha-D-glucose 1-phosphate + UDP-alpha-D-galactose [RHEA:13989]
